Pathway: Steroid biosynthesis - Uncinocarpus reesii
KEGG pathway ure00100
Organism: Uncinocarpus reesii (Eukaryotes > Fungi > Ascomycetes > Eurotiomycetes)
Derived from the reference map by orthology, which does not show that the pathway is active here.
Class: Metabolism > Lipid metabolism

Ergocalciferol biosynthesis, FPP => ergosterol/ergocalciferol (module M00102, partly present)
1. trans,trans-Farnesyl diphosphate => Presqualene diphosphate. 2 trans,trans-Farnesyl diphosphate <=> Diphosphate + Presqualene diphosphate (R00702, EC 2.5.1.21). Catalysed by farnesyl-diphosphate farnesyltransferase: UREG_02386, UREG_04164.
2. Presqualene diphosphate => Squalene. Presqualene diphosphate + NADPH + H+ <=> Diphosphate + Squalene + NADP+ (R02872, EC 2.5.1.21). Catalysed by farnesyl-diphosphate farnesyltransferase: UREG_02386, UREG_04164.
3. Squalene => (S)-2,3-Epoxysqualene. Squalene + Oxygen + [Reduced NADPH---hemoprotein reductase] <=> (S)-2,3-Epoxysqualene + [Oxidized NADPH---hemoprotein reductase] + H2O (R02874, EC 1.14.14.17). Catalysed by squalene monooxygenase: UREG_04240.
4. (S)-2,3-Epoxysqualene <=> Lanosterol (R03199, EC 5.4.99.7). Catalysed by lanosterol synthase: UREG_03791.
5. Lanosterol => 4,4-Dimethyl-5alpha-cholesta-8,14,24-trien-3beta-ol. Lanosterol + 3 [Reduced NADPH---hemoprotein reductase] + 3 Oxygen <=> 4,4-Dimethyl-5alpha-cholesta-8,14,24-trien-3beta-ol + Formate + 3 [Oxidized NADPH---hemoprotein reductase] + 4 H2O (R05640, EC 1.14.14.154). Catalysed by sterol 14alpha-demethylase: UREG_00593, UREG_07804.
6. 4,4-Dimethyl-5alpha-cholesta-8,14,24-trien-3beta-ol => 14-Demethyllanosterol. 14-Demethyllanosterol + NADP+ <=> 4,4-Dimethyl-5alpha-cholesta-8,14,24-trien-3beta-ol + NADPH + H+ (R05639, EC 1.3.1.70). Catalysed by Delta14-sterol reductase: UREG_05336.
7. 14-Demethyllanosterol => 4alpha-Methylzymosterol-4-carboxylate. 14-Demethyllanosterol + 6 Ferrocytochrome b5 + 3 Oxygen + 6 H+ <=> 4alpha-Methylzymosterol-4-carboxylate + 6 Ferricytochrome b5 + 4 H2O (R07509, EC 1.14.18.9). Catalysed by methylsterol monooxygenase: UREG_02575, UREG_07066.
8. 4alpha-Methylzymosterol-4-carboxylate => 3-Keto-4-methylzymosterol. 4alpha-Methylzymosterol-4-carboxylate + NADP+ <=> 3-Keto-4-methylzymosterol + NADPH + H+ + CO2 (R07494, EC 1.1.1.170). Catalysed by sterol-4alpha-carboxylate 3-dehydrogenase (decarboxylating): UREG_01388.
9. 3-Keto-4-methylzymosterol => 4alpha-Methylzymosterol. 3-Keto-4-methylzymosterol + NADPH + H+ <=> 4alpha-Methylzymosterol + NADP+ (R07495, EC 1.1.1.270). Catalysed by 3-keto steroid reductase: UREG_05299.
10. 4alpha-Methylzymosterol => 4alpha-Carboxy-5alpha-cholesta-8,24-dien-3beta-ol. 4alpha-Methylzymosterol + 6 Ferrocytochrome b5 + 3 Oxygen + 6 H+ <=> 4alpha-Carboxy-5alpha-cholesta-8,24-dien-3beta-ol + 6 Ferricytochrome b5 + 4 H2O (R12403, EC 1.14.18.9). Catalysed by methylsterol monooxygenase: UREG_02575, UREG_07066.
11. 4alpha-Carboxy-5alpha-cholesta-8,24-dien-3beta-ol => Zymosterone. 4alpha-Carboxy-5alpha-cholesta-8,24-dien-3beta-ol + NADP+ <=> Zymosterone + NADPH + H+ + CO2 (R12404, EC 1.1.1.170). Catalysed by sterol-4alpha-carboxylate 3-dehydrogenase (decarboxylating): UREG_01388.
12. Zymosterone => Zymosterol. Zymosterone + NADPH + H+ <=> Zymosterol + NADP+ (R12405, EC 1.1.1.270). Catalysed by 3-keto steroid reductase: UREG_05299.
13. Zymosterol => Fecosterol. S-Adenosyl-L-methionine + Zymosterol <=> S-Adenosyl-L-homocysteine + Fecosterol (R04427, EC 2.1.1.41). Catalysed by sterol 24-C-methyltransferase: UREG_02519, UREG_04245.
14. Fecosterol => Episterol. Reaction R07497. No gene is listed for this step.
15. Episterol => 5-Dehydroepisterol. Episterol + 2 Ferrocytochrome b5 + Oxygen + 2 H+ <=> 5-Dehydroepisterol + 2 Ferricytochrome b5 + 2 H2O (R07491, EC 1.14.19.20). Catalysed by Delta7-sterol 5-desaturase: UREG_03145.
16. 5-Dehydroepisterol => Ergosta-5,7,22,24(28)-tetraen-3beta-ol. 5-Dehydroepisterol + NADPH + H+ + Oxygen <=> Ergosta-5,7,22,24(28)-tetraen-3beta-ol + NADP+ + 2 H2O (R07506, EC 1.14.19.41). Catalysed by sterol 22-desaturase: UREG_06546.
17. Ergosta-5,7,22,24(28)-tetraen-3beta-ol => Ergosterol. Ergosterol + NADP+ <=> Ergosta-5,7,22,24(28)-tetraen-3beta-ol + NADPH + H+ (R05641, EC 1.3.1.71). Catalysed by Delta24(24(1))-sterol reductase: UREG_03241.
18. Ergosterol => Vitamin D2. Ergosterol + hn <=> Vitamin D2 (R03677). Non-enzymatic.

Cholesterol biosynthesis, FPP => cholesterol (module M00101, partly present)
1. trans,trans-Farnesyl diphosphate => Presqualene diphosphate. Reaction R00702 (UREG_02386, UREG_04164), as in step 1 of module M00102.
2. Presqualene diphosphate => Squalene. Reaction R02872 (UREG_02386, UREG_04164), as in step 2 of module M00102.
3. Squalene => (S)-2,3-Epoxysqualene. Reaction R02874 (UREG_04240), as in step 3 of module M00102.
4. (S)-2,3-Epoxysqualene => Lanosterol. Reaction R03199 (UREG_03791), as in step 4 of module M00102.
5. Lanosterol => 4,4-Dimethyl-5alpha-cholesta-8,14,24-trien-3beta-ol. Reaction R05640 (UREG_00593, UREG_07804), as in step 5 of module M00102.
6. 4,4-Dimethyl-5alpha-cholesta-8,14,24-trien-3beta-ol => 14-Demethyllanosterol. Reaction R05639 (UREG_05336), as in step 6 of module M00102.
7. 14-Demethyllanosterol => 4alpha-Methylzymosterol-4-carboxylate. Reaction R07509 (UREG_02575, UREG_07066), as in step 7 of module M00102.
8. 4alpha-Methylzymosterol-4-carboxylate => 3-Keto-4-methylzymosterol. Reaction R07494 (UREG_01388), as in step 8 of module M00102.
9. 3-Keto-4-methylzymosterol => 4alpha-Methylzymosterol. Reaction R07495 (UREG_05299), as in step 9 of module M00102.
10. 4alpha-Methylzymosterol => 4alpha-Carboxy-5alpha-cholesta-8,24-dien-3beta-ol. Reaction R12403 (UREG_02575, UREG_07066), as in step 10 of module M00102.
11. 4alpha-Carboxy-5alpha-cholesta-8,24-dien-3beta-ol => Zymosterone. Reaction R12404 (UREG_01388), as in step 11 of module M00102.
12. Zymosterone => Zymosterol. Reaction R12405 (UREG_05299), as in step 12 of module M00102.
13. Zymosterol <=> 5alpha-Cholest-8-en-3beta-ol. Zymosterol + NADPH + H+ <=> 5alpha-Cholest-8-en-3beta-ol + NADP+ (R07498, EC 1.3.1.72). Catalysed by Delta24-sterol reductase: UREG_04798.
14. 5alpha-Cholest-8-en-3beta-ol => Lathosterol. Lathosterol <=> 5alpha-Cholest-8-en-3beta-ol (R03353, EC 5.3.3.5). Catalysed by cholestenol Delta-isomerase: UREG_07084.
15. Lathosterol => 7-Dehydrocholesterol. Lathosterol + 2 Ferrocytochrome b5 + Oxygen + 2 H+ <=> 7-Dehydrocholesterol + 2 Ferricytochrome b5 + 2 H2O (R07215, EC 1.14.19.20). Catalysed by Delta7-sterol 5-desaturase: UREG_03145.
16. 7-Dehydrocholesterol => Cholesterol. Reaction R01451 or R01456. No gene is listed for this step.

Further reactions
Cycloartenol => 24-Methylidenecycloartanol. Cycloartenol + S-Adenosyl-L-methionine <=> 24-Methylidenecycloartanol + S-Adenosyl-L-homocysteine (R07481, EC 2.1.1.41). Catalysed by sterol 24-C-methyltransferase: UREG_02519, UREG_04245.
Obtusifoliol => 4alpha-Methyl-5alpha-ergosta-8,14,24(28)-trien-3beta-ol. Obtusifoliol + 3 [Reduced NADPH---hemoprotein reductase] + 3 Oxygen <=> 4alpha-Methyl-5alpha-ergosta-8,14,24(28)-trien-3beta-ol + Formate + 3 [Oxidized NADPH---hemoprotein reductase] + 4 H2O (R05731, EC 1.14.14.154). Catalysed by sterol 14alpha-demethylase: UREG_00593, UREG_07804.
4alpha-Methyl-5alpha-ergosta-8,14,24(28)-trien-3beta-ol => 4alpha-Methylfecosterol. 4alpha-Methyl-5alpha-ergosta-8,14,24(28)-trien-3beta-ol + NADPH + H+ <=> 4alpha-Methylfecosterol + NADP+ (R07483, EC 1.3.1.70). Catalysed by Delta14-sterol reductase: UREG_05336.
4alpha-Methylfecosterol <=> 24-Methylenelophenol (R07484, EC 5.3.3.5). Catalysed by cholestenol Delta-isomerase: UREG_07084.
Delta7-Avenasterol => 5-Dehydroavenasterol. Delta7-Avenasterol + 2 Ferrocytochrome b5 + Oxygen + 2 H+ <=> 5-Dehydroavenasterol + 2 Ferricytochrome b5 + 2 H2O (R07486, EC 1.14.19.20). Catalysed by Delta7-sterol 5-desaturase: UREG_03145.
Isofucosterol => beta-Sitosterol. Isofucosterol + NADPH + H+ <=> beta-Sitosterol + NADP+ (R07488, EC 1.3.1.-). Catalysed by Delta24-sterol reductase: UREG_04798.
24-Methylenecholesterol => Campesterol. 24-Methylenecholesterol + NADPH + H+ <=> Campesterol + NADP+ (R07493, EC 1.3.1.-). Catalysed by Delta24-sterol reductase: UREG_04798.
Episterol => 5,7,24(28)-Ergostatrienol. Episterol + 2 Ferrocytochrome b5 + Oxygen + 2 H+ <=> 5,7,24(28)-Ergostatrienol + 2 Ferricytochrome b5 + 2 H2O (R07505). Catalysed by Delta7-sterol 5-desaturase: UREG_03145.
24-Methylenecholesterol => 24-epi-Campesterol. 24-Methylenecholesterol + NADPH + H+ <=> 24-epi-Campesterol + NADP+ (R11096, EC 1.3.1.-). Catalysed by Delta24-sterol reductase: UREG_04798.
Lanosterol <=> 24,25-Dihydrolanosterol. Lanosterol + NADPH + H+ <=> 24,25-Dihydrolanosterol + NADP+ (R03689, EC 1.3.1.72). Catalysed by Delta24-sterol reductase: UREG_04798.
Lanosterol => 4,4-Dimethyl-5alpha-cholesta-8,14,24-trien-3beta-ol. Lanosterol + 6 Reduced ferredoxin + 6 H+ + 3 Oxygen <=> 4,4-Dimethyl-5alpha-cholesta-8,14,24-trien-3beta-ol + Formate + 6 Oxidized ferredoxin + 4 H2O (R12323, EC 1.14.15.36). Catalysed by sterol 14alpha-demethylase: UREG_00593, UREG_07804.
14-Demethyllanosterol <=> 4,4-Dimethyl-5alpha-cholesta-8-en-3beta-ol. 14-Demethyllanosterol + NADPH + H+ <=> 4,4-Dimethyl-5alpha-cholesta-8-en-3beta-ol + NADP+ (R07499, EC 1.3.1.72). Catalysed by Delta24-sterol reductase: UREG_04798.
Zymosterol <=> 5alpha-Cholesta-7,24-dien-3beta-ol (R04804, EC 5.3.3.5). Catalysed by cholestenol Delta-isomerase: UREG_07084.
7-Dehydrodesmosterol <=> 7-Dehydrocholesterol. 7-Dehydrodesmosterol + NADPH + H+ <=> 7-Dehydrocholesterol + NADP+ (R07507, EC 1.3.1.72). Catalysed by Delta24-sterol reductase: UREG_04798.
Lathosterol <=> 5alpha-Cholesta-7,24-dien-3beta-ol. Lathosterol + NADP+ <=> 5alpha-Cholesta-7,24-dien-3beta-ol + NADPH + H+ (R05703, EC 1.3.1.72). Catalysed by Delta24-sterol reductase: UREG_04798.
Cholesterol <=> Desmosterol. Cholesterol + NADP+ <=> Desmosterol + H+ + NADPH (R01457, EC 1.3.1.72). Catalysed by Delta24-sterol reductase: UREG_04798.
Cholesterol <=> Cholesterol ester. Acyl-CoA + Cholesterol <=> CoA + Cholesterol ester (R01461, EC 2.3.1.26). Catalysed by sterol O-acyltransferase: UREG_02086.
Cholesterol ester => Cholesterol. Cholesterol ester + H2O <=> Cholesterol + Fatty acid (R01462, EC 3.1.1.13). Catalysed by lysosomal acid lipase/cholesteryl ester hydrolase: UREG_03737; TAG lipase / steryl ester hydrolase / phospholipase A2 / LPA acyltransferase: UREG_02722.
